FAD biosynthesis in Paenibacillus durus

Class: Cofactor biosynthesis. Proteins placed by automatic annotation (unreviewed entries).

Sub-pathway: FAD from FMN
Step 1 of 1: FAD synthase (EC 2.7.7.2); riboflavin kinase (EC 2.7.1.26). Genes: PDUR_16305 (A0A089HQD1)
  FMN + ATP + H(+) = FAD + diphosphate [RHEA:17237]
  riboflavin + ATP = FMN + ADP + H(+) [RHEA:14357]
